Organism: Rattus norvegicus (translated from human by orthology)
Evidence: text mining, prediction, high-throughput screens or automatic expansion of pathway diagrams; not curated as such by hand

Text-mined or predicted regulation:
- Transcription factors without a cited paper, each regulates transcription of [this gene product]: A0A8I5ZMQ8, A6KC47, E2f4, Foxp1, Hnf4a, Mitf, Tfap2c [PAZAR, DoRothEA confidence D]; Cebpd [ReMap, DoRothEA confidence D]

Target: Snx22
Identifier: A0A0G2K0V0